NAD(+) biosynthesis in Larkinella knui

Class: Cofactor biosynthesis. Proteins placed by automatic annotation (unreviewed entries).

Sub-pathway: iminoaspartate from L-aspartate (oxidase route)
Step 1 of 1: L-aspartate oxidase (EC 1.4.3.16). Genes: nadB (EHT87_28910, A0A3P1CAC6)
  L-aspartate + O2 = iminosuccinate + H2O2 [RHEA:25876]

Sub-pathway: nicotinate D-ribonucleotide from nicotinate
Step 1 of 1: nicotinate phosphoribosyltransferase (EC 6.3.4.21). Genes: EHT87_03105 (A0A3P1CVE9)
  5-phospho-alpha-D-ribose 1-diphosphate + nicotinate + ATP + H2O = nicotinate beta-D-ribonucleotide + ADP + phosphate + diphosphate [RHEA:36163]

Sub-pathway: quinolinate from L-kynurenine
Step 2 of 3: kynureninase (EC 3.7.1.3). Genes: kynU (EHT87_00775, A0A3P1CU71)
  L-kynurenine + H2O = anthranilate + L-alanine + H(+) [RHEA:16813]
  3-hydroxy-L-kynurenine + H2O = 3-hydroxyanthranilate + L-alanine + H(+) [RHEA:25143]

Sub-pathway: quinolinate from iminoaspartate
Step 1 of 1: quinolinate synthase (EC 2.5.1.72). Genes: nadA (EHT87_28925, A0A3P1CAK4)
  iminosuccinate + dihydroxyacetone phosphate = quinolinate + phosphate + 2 H2O + H(+) [RHEA:25888]

Sub-pathway: nicotinate D-ribonucleotide from quinolinate
Step 1 of 1: nicotinate-nucleotide diphosphorylase (carboxylating) (EC 2.4.2.19). Genes: nadC (EHT87_28930, A0A3P1CAB3)
  nicotinate beta-D-ribonucleotide + CO2 + diphosphate = quinolinate + 5-phospho-alpha-D-ribose 1-diphosphate + 2 H(+) [RHEA:12733]

Sub-pathway: deamido-NAD(+) from nicotinate D-ribonucleotide
Step 1 of 1: nicotinate-nucleotide adenylyltransferase (EC 2.7.7.18). Genes: nadD (EHT87_20360, A0A3P1CH26)
  nicotinate beta-D-ribonucleotide + ATP + H(+) = deamido-NAD(+) + diphosphate [RHEA:22860]

Sub-pathway: NAD(+) from deamido-NAD(+) (L-Gln route)
Step 1 of 1: NAD(+) synthase (glutamine-hydrolyzing) (EC 6.3.5.1). Genes: nadE (EHT87_03100, A0A3P1CWP3)
  deamido-NAD(+) + L-glutamine + ATP + H2O = L-glutamate + AMP + diphosphate + NAD(+) + H(+) [RHEA:24384]
